Siroheme biosynthesis in Marine Group I thaumarchaeote SCGC RSA3

Class: Porphyrin-containing compound metabolism. Proteins placed by automatic annotation (unreviewed entries).

Sub-pathway: sirohydrochlorin from precorrin-2
Step 1 of 1: precorrin-2 dehydrogenase (EC 1.3.1.76). Genes: SCCGRSA3_00919 (A0A087RYP2)
  precorrin-2 + NAD(+) = sirohydrochlorin + NADH + 2 H(+) [RHEA:15613]
